Nucleotide Salvage Pathway in Ferrimicrobium acidiphilum DSM 19497
Subsystem of EMBL GEMs Ferrimicrobium acidiphilum DSM 19497, a genome-scale metabolic model of Ferrimicrobium acidiphilum DSM 19497. It holds 65 reactions and 42 genes.
The model file names no subsystems; reactions are grouped by the subsystem or pathway that their identifiers have in BiGG, VMH, KEGG or MetaCyc, so a group may be only a fragment of its pathway.

reaction | equation | compartment | EC | gene rule | PMID
Adenylate kinase | AMP + ATP ⇌ 2 ADP | cytosol | 2.7.4.3 | FEAC_RS02270 [WP_035389051_1] | -
Adenylate cyclase | ATP → CAMP + Diphosphate | cytosol | 4.6.1.1 | FEAC_RS07740 [WP_035389240_1] | -
3',5'-cyclic-nucleotide phosphodiesterase | CAMP + H2O → AMP + H+ | cytosol | 3.1.4.53 | WP_052565929.1 or FEAC_RS11395 [WP_052566290_1] | -
Ap4A synthetase | 2 ATP + H+ → P1,P4-Bis(5'-adenosyl) tetraphosphate + Diphosphate | cytosol | 2.7.7 | lysS [WP_052565824_1] | -
Ap4A hydrolase | P1,P4-Bis(5'-adenosyl) tetraphosphate + H2O → 2 ADP + 2 H+ | cytosol | 3.6.1.41 | - | -
ATP amine hydrolysis (spontaneous) | ATP + H+ + H2O → ITP + Ammonium | cytosol | 3.5.4.18 | none (spontaneous) | -
Adentylate kinase (ITP) | AMP + ITP ⇌ ADP + IDP | cytosol | - | - | -
Nucleoside triphosphate pyrophosphorylase (itp) | H2O + ITP → H+ + IMP + Diphosphate | cytosol | 3.6.1.8 | FEAC_RS05725 [WP_035388979_1] or rdgB [WP_035388991_1] | -
Cytosine deaminase | Cytosine + H+ + H2O → Ammonium + Uracil | cytosol | 3.5.4.1 | tadA [WP_035388865_1] | -
Uracil phosphoribosyltransferase | 5-Phospho-alpha-D-ribose 1-diphosphate + Uracil → Diphosphate + UMP | cytosol | 2.4.2.9 | WP_081901163.1 | -
UMP kinase | ATP + UMP ⇌ ADP + UDP | cytosol | 2.7.4.4 | WP_035388840.1 or FEAC_RS10380 [WP_052566224_1] | -
Cytidylate kinase (CMP) | ATP + CMP ⇌ ADP + CDP | cytosol | 2.7.4.25 | WP_035388840.1 or FEAC_RS10380 [WP_052566224_1] | -
Nucleoside-diphosphate kinase (ATP:CDP) | ATP + CDP ⇌ ADP + CTP | cytosol | 2.7.4.6 | ndk [WP_035388139_1] | -
Nucleoside triphosphate pyrophosphorylase (ctp) | CTP + H2O → CMP + H+ + Diphosphate | cytosol | 3.6.1.8 | FEAC_RS05725 [WP_035388979_1] or FEAC_RS06085 [WP_052565803_1] | -
Pyruvate kinase(4) | CDP + H+ + Phosphoenolpyruvate → CTP + Pyruvate | cytosol | 2.7.1.40 | pyk [WP_052565187_1] | -
Ribonucleoside-diphosphate reductase (CDP) | CDP + Reduced thioredoxin → DCDP + H2O + Oxidized thioredoxin | cytosol | 1.17.4.1 | trxA [WP_035388571_1] or WP_035389929.1 or FEAC_RS01515 [WP_081900942_1] | -
Cytidylate kinase (dCMP) | ATP + DCMP ⇌ ADP + DCDP | cytosol | 2.7.4.25 | WP_035388840.1 or FEAC_RS10380 [WP_052566224_1] | -
Nucleoside-diphosphate kinase (ATP:dCDP) | ATP + DCDP ⇌ ADP + DCTP | cytosol | 2.7.4.6 | ndk [WP_035388139_1] | -
DCTP deaminase | DCTP + H+ + H2O → DUTP + Ammonium | cytosol | 3.5.4.13 | dcd [WP_035388849_1] | -
DUTP diphosphatase | DUTP + H2O → DUMP + H+ + Diphosphate | cytosol | 3.6.1.23 | dut [WP_035392141_1] | -
Thymidylate synthase | DUMP + 5,10-Methylenetetrahydrofolate → 7,8-Dihydrofolate + DTMP | cytosol | 2.1.1.45 | FEAC_RS00540 [WP_035388090_1] or FEAC_RS01195 [WP_052565130_1] | -
DTMP kinase | ATP + DTMP ⇌ ADP + DTDP | cytosol | 2.7.4.9 | tmk [WP_081901134_1] | -
Nucleoside-diphosphate kinase (ATP:dTDP) | ATP + DTDP ⇌ ADP + DTTP | cytosol | 2.7.4.6 | ndk [WP_035388139_1] | -
Nucleoside triphosphate pyrophosphorylase (dttp) | DTTP + H2O → DTMP + H+ + Diphosphate | cytosol | 3.6.1.19 | FEAC_RS05725 [WP_035388979_1] | -
Uridylate kinase (dUMP) | ATP + DUMP ⇌ ADP + DUDP | cytosol | 2.7.4.9 | WP_035388840.1 or FEAC_RS10380 [WP_052566224_1] | -
Nucleoside-diphosphate kinase (ATP:dUDP) | ATP + DUDP ⇌ ADP + DUTP | cytosol | 2.7.4.6 | ndk [WP_035388139_1] | -
Nucleoside triphosphate pyrophosphorylase (dctp) | DCTP + H2O → DCMP + H+ + Diphosphate | cytosol | 3.6.1.65 | FEAC_RS05725 [WP_035388979_1] or FEAC_RS06085 [WP_052565803_1] | -
Diguanylate cyclase | 2 GTP → 2 Diphosphate + Cyclic diguanosine monophosphate | cytosol | - | FEAC_RS05940 [WP_035389975_1] or FEAC_RS11405 [WP_035390844_1] or FEAC_RS11845 [WP_035391084_1] or FEAC_RS09940 [WP_035391130_1] or WP_035391530.1 or FEAC_RS03995 [WP_052565505_1] or FEAC_RS06360 [WP_052565853_1] or WP_052565929.1 or FEAC_RS11055 [WP_052566269_1] or WP_052566292.1 or WP_052566471.1 or FEAC_RS10510 [WP_081901277_1] | -
Guanosine kinase | ATP + Guanosine → ADP + GMP + H+ | cytosol | 2.7.1.73 | - | -
Guanylate kinase (GMP:ATP) | ATP + GMP ⇌ ADP + GDP | cytosol | 2.7.4.8 | FEAC_RS09250 [WP_081901161_1] | -
GTP diphosphohydrolase | GTP + 2 H2O → GMP + 2 H+ + 2 Phosphate | cytosol | 3.6.1.5 | WP_052565249.1 | -
GTP amine hydrolysis (spontaneous) | GTP + H+ + H2O → Ammonium + XTP | cytosol | - | none (spontaneous) | -
Nucleoside triphosphate pyrophosphorylase (xtp) | H2O + XTP → H+ + Diphosphate + Xanthosine 5'-phosphate | cytosol | 3.6.1.66 | rdgB [WP_035388991_1] | -
Guanylate cyclase | GTP → 3',5'-Cyclic GMP + Diphosphate | cytosol | 4.6.1.2 | FEAC_RS07740 [WP_035389240_1] | -
3',5'-cyclic-nucleotide phosphodiesterase | 3',5'-Cyclic GMP + H2O → GMP + H+ | cytosol | 3.1.4.35 | FEAC_RS11395 [WP_052566290_1] | -
Guanine phosphoribosyltransferase | Guanine + 5-Phospho-alpha-D-ribose 1-diphosphate → GMP + Diphosphate | cytosol | 2.4.2.8 | hpt [WP_035391015_1] | -
Insosine kinase | ATP + Inosine → ADP + H+ + IMP | cytosol | 2.7.1.73 | - | -
Linear diguanylate phosphodiesterase | H2O + 5-Phosphoguanylyl(3->5)guanosine → 2 GMP + H+ | cytosol | - | - | -
Nucleoside-diphosphate kinase (ATP:GDP) | ATP + GDP ⇌ ADP + GTP | cytosol | 2.7.4.6 | ndk [WP_035388139_1] | -
Nucleoside-diphosphate kinase (ATP:UDP) | ATP + UDP ⇌ ADP + UTP | cytosol | 2.7.4.6 | ndk [WP_035388139_1] | -
Nucleoside triphosphate pyrophosphorylase (utp) | H2O + UTP → H+ + Diphosphate + UMP | cytosol | 3.6.1.8 | FEAC_RS05725 [WP_035388979_1] | -
Nicotinate-nucleotide adenylyltransferase | ATP + H+ + Nicotinate D-ribonucleotide ⇌ Deamino-NAD+ + Diphosphate | cytosol | 2.7.7.18 | nadD [WP_035388152_1] | -
Nucleoside triphosphate pyrophosphorylase (gtp) | GTP + H2O → GMP + H+ + Diphosphate | cytosol | 3.6.1.8 | FEAC_RS05725 [WP_035388979_1] or WP_081900931.1 | -
Nucleoside triphosphate pyrophosphorylase (atp) | ATP + H2O → AMP + H+ + Diphosphate | cytosol | 3.6.1.8 | FEAC_RS05725 [WP_035388979_1] | -
Purine-nucleoside phosphorylase (Deoxyadenosine) | Deoxyadenosine + Phosphate ⇌ 2-Deoxy-D-ribose 1-phosphate + Adenine | cytosol | 2.4.2.1 | - | -
Purine-nucleoside phosphorylase (Deoxyinosine) | Deoxyinosine + Phosphate ⇌ 2-Deoxy-D-ribose 1-phosphate + Hypoxanthine | cytosol | 2.4.2.4 | - | -
Hypoxanthine dehydrogenase | H2O + Hypoxanthine + Nicotinamide adenine dinucleotide → H+ + Nicotinamide adenine dinucleotide - reduced + Xanthine | cytosol | 1.17.1.4 | FEAC_RS03020 [WP_035388575_1] | -
Xanthine dehydrogenase | H2O + Nicotinamide adenine dinucleotide + Xanthine → H+ + Nicotinamide adenine dinucleotide - reduced + Urate | cytosol | 1.17.1.4 | FEAC_RS03020 [WP_035388575_1] | -
Hypoxanthine phosphoribosyltransferase (Hypoxanthine) | Hypoxanthine + 5-Phospho-alpha-D-ribose 1-diphosphate → IMP + Diphosphate | cytosol | 2.4.2.8 | hpt [WP_035391015_1] | -
Adenine deaminase | Adenine + H+ + H2O → Hypoxanthine + Ammonium | cytosol | 3.5.4.2 | ade [WP_035389248_1] | -
Pyruvate kinase(2) | H+ + Phosphoenolpyruvate + UDP → Pyruvate + UTP | cytosol | 2.7.1.40 | pyk [WP_052565187_1] | -
Pyruvate kinase(3) | GDP + H+ + Phosphoenolpyruvate → GTP + Pyruvate | cytosol | 2.7.1.40 | pyk [WP_052565187_1] | -
Ribonucleoside-diphosphate reductase (ADP) | ADP + Reduced thioredoxin → DADP + H2O + Oxidized thioredoxin | cytosol | 1.17.4.1 | trxA [WP_035388571_1] or WP_035389929.1 or FEAC_RS01515 [WP_081900942_1] | -
Deoxyadenylate kinase | ATP + DAMP ⇌ ADP + DADP | cytosol | 2.7.4.3 | FEAC_RS02270 [WP_035389051_1] or FEAC_RS08580 [WP_035389914_1] | -
Nucleoside-diphosphate kinase (ATP:dADP) | ATP + DADP ⇌ ADP + DATP | cytosol | 2.7.4.6 | ndk [WP_035388139_1] | -
DATP amine hydrolysis (spontaneous) | DATP + H+ + H2O → DITP + Ammonium | cytosol | - | none (spontaneous) | -
Nucleoside triphosphate pyrophosphorylase (ditp) | DITP + H2O → DIMP + H+ + Diphosphate | cytosol | 3.6.1.66 | FEAC_RS05725 [WP_035388979_1] or rdgB [WP_035388991_1] | -
5'-nucleotidase (dIMP) | DIMP + H2O → Deoxyinosine + Phosphate | cytosol | - | - | -
Nucleoside triphosphate pyrophosphorylase (datp) | DATP + H2O → DAMP + H+ + Diphosphate | cytosol | 3.6.1.19 | FEAC_RS05725 [WP_035388979_1] | -
Ribonucleoside-diphosphate reductase (GDP) | GDP + Reduced thioredoxin → DGDP + H2O + Oxidized thioredoxin | cytosol | 1.17.4.1 | trxA [WP_035388571_1] or WP_035389929.1 or FEAC_RS01515 [WP_081900942_1] | -
Deoxyguanylate kinase (dGMP:ATP) | ATP + DGMP ⇌ ADP + DGDP | cytosol | 2.7.4.8 | - | -
Nucleoside-diphosphate kinase (ATP:dGDP) | ATP + DGDP ⇌ ADP + DGTP | cytosol | 2.7.4.6 | ndk [WP_035388139_1] | -
Nucleoside triphosphate pyrophosphorylase (dgtp) | DGTP + H2O → DGMP + H+ + Diphosphate | cytosol | 3.6.1.19 | FEAC_RS05725 [WP_035388979_1] or WP_081900931.1 | -
Nucleoside triphosphate tripolyhydrolase | DGTP + H2O → Deoxyguanosine + Inorganic triphosphate | cytosol | 3.1.5.1 | FEAC_RS10465 [WP_052566238_1] | -
Ribonucleoside-diphosphate reductase (UDP) | Reduced thioredoxin + UDP → DUDP + H2O + Oxidized thioredoxin | cytosol | 1.17.4.1 | trxA [WP_035388571_1] or WP_035389929.1 or FEAC_RS01515 [WP_081900942_1] | -

Genes: ade, FEAC_RS02270, FEAC_RS07740, lysS, tadA, WP_035388840.1, FEAC_RS10380, FEAC_RS08580, dcd, FEAC_RS05940, FEAC_RS11405, FEAC_RS11845, FEAC_RS09940, WP_035391530.1, FEAC_RS03995, FEAC_RS06360, WP_052565929.1, FEAC_RS11055, WP_052566292.1, WP_052566471.1, FEAC_RS10510, tmk, dut, FEAC_RS09250, WP_052565249.1, hpt, FEAC_RS03020, ndk, nadD, FEAC_RS05725, WP_081900931.1, rdgB, FEAC_RS06085, FEAC_RS10465, FEAC_RS11395, pyk, trxA, WP_035389929.1, FEAC_RS01515, FEAC_RS00540, FEAC_RS01195, WP_081901163.1